Amino sugar and nucleotide sugar metabolism in Senegalimassilia faecalis
Subsystem of 2509433.3 (emmamglass/ProbioticsAndWomensHealth), a genome-scale metabolic model of Senegalimassilia faecalis. It holds 14 reactions and 17 genes.
The model file names no subsystems; reactions are grouped by the subsystem or pathway that their identifiers have in BiGG, VMH, KEGG or MetaCyc, so a group may be only a fragment of its pathway.
The model names genes by KEGG entries, such as ele:Elen_2093. These are probably homologs, not this organism's own genes.

reaction | equation | compartment | EC | gene rule | PMID
UDP-N-acetylmuramate:NADP+ oxidoreductase | UDP-MurNAc + NADP <-> NADPH + H+ + UDP-N-acetylglucosamine enolpyruvate | cytosol | 1.1.1.158, 1.3.1.98 | ele:Elen_2093 or eyy:EGYY_12820 | -
UDP-N-acetylmuramate:NADP+ oxidoreductase | UDP-MurNAc + NAD <-> NADH + H+ + UDP-N-acetylglucosamine enolpyruvate | cytosol | 1.1.1.158, 1.3.1.98 | ele:Elen_2093 or eyy:EGYY_12820 | -
rxn07474 | UDP-L-Ara4O + L-Glutamate <-> UDP-L-Ara4N + 2-Oxoglutarate | cytosol | 2.6.1.87, 2.6.1.92 | dpy:BA022_00765 | -
N-Acetyl-D-glucosamine 6-phosphate 2-epimerase | N-Acetyl-D-glucosamine 6-phosphate <-> N-Acetylmannosamine 6-phosphate | cytosol | 5.1.3.9 | caer:CSV91_00860 | -
Udp-4-Deoxy-4-Formamido-L-Arabinose:Undecaprenyl-Phosphate 4-Deoxy-4-Formamido-L-Arabinosyltransferase | UDP-L-Ara4FN + H+ + Undecaprenylphosphate <-> Undecaprenyl phosphate alpha-L-Ara4FN + UDP | cytosol | 2.4.2.-, 2.7.8.30 | dao:Desac_2864 | -
N-Acetyl-D-glucosamine-6-phosphate amidohydrolase | H2O + N-Acetyl-D-glucosamine 6-phosphate <-> Acetate + D-Glucosamine phosphate | cytosol | 3.5.1.25 | eyy:EGYY_09880 | -
Phosphoglucosamine Mutase | D-Glucosamine phosphate <-> D-Glucosamine1-phosphate | cytosol | 5.4.2.10 | ele:Elen_0717 | -
Glucosamine-1-Phosphate N-Acetyltransferase | Acetyl-CoA + D-Glucosamine1-phosphate -> CoA + H+ + N-Acetyl-D-glucosamine1-phosphate | cytosol | 2.3.1.157 | eyy:EGYY_01870 | -
Udp-N-Acetylglucosamine Diphosphorylase | N-Acetyl-D-glucosamine1-phosphate + UTP <-> PPi + UDP-N-acetylglucosamine | cytosol | 2.7.7.23 | eyy:EGYY_01870 | -
Phosphoenolpyruvate:Udp-N-Acetyl-D-Glucosamine 1-Carboxyvinyl-Transferase | UDP-N-acetylglucosamine + Phosphoenolpyruvate -> UDP-N-acetylglucosamine enolpyruvate + Phosphate | cytosol | 2.5.1.7 | ele:Elen_1105 or psim:KR76_13505 or ksk:KSE_70070 or phw:G7075_05730 | -
UDP-N-acetyl-D-glucosamine 2-epimerase | UDP-N-acetylglucosamine <-> UDP-N-acetyl-D-mannosamine | cytosol | 5.1.3.14 | geo:Geob_2136 | -
Udp-N-Acetylglucosamine Hydro-Lyase (Inverting; Udp-2-Acetamido-2,6-Dideoxy-Beta-L-Arabino-Hexos-4-Ulose-Forming) | UDP-N-acetylglucosamine -> UDP-2-acetamido-2,6-dideoxy-beta-L-arabino-4-hexulose + H2O | cytosol | 4.2.1.115 | gah:GAH_01467 or fpr:FP2_31590 | -
D-Glucosamine-6-Phosphate Aminohydrolase (Ketol Isomerizing) | H2O + D-Glucosamine phosphate <-> NH3 + 6-O-phosphonato-beta-D-fructofuranose | cytosol | 3.5.99.6 | cbac:JI75_06575 | -
chitobiose N-acetylglucosaminohydrolase | Chitobiose + H2O <-> 2 N-Acetyl-beta-D-glucosamine | cytosol | 3.2.1.52 | bbf:BBB_1512 | -

Genes: ele:Elen_1105, psim:KR76_13505, ksk:KSE_70070, phw:G7075_05730, ele:Elen_2093, eyy:EGYY_12820, ele:Elen_0717, dpy:BA022_00765, caer:CSV91_00860, geo:Geob_2136, dao:Desac_2864, eyy:EGYY_01870, gah:GAH_01467, fpr:FP2_31590, cbac:JI75_06575, eyy:EGYY_09880, bbf:BBB_1512